MapMan bin: Vesicle trafficking > Golgi-ER retrograde trafficking > Coat protein I (COPI) coatomer machinery > coat protein complex > cargo adaptor F-subcomplex
Species: Pisum sativum
Database: MapMan bin assignment (PLAZA 5.0)
Identifier: 22.2.1.1.4
Parent bin: Vesicle trafficking > Golgi-ER retrograde trafficking > Coat protein I (COPI) coatomer machinery > coat protein complex
Child terms with annotated genes: Vesicle trafficking > Golgi-ER retrograde trafficking > Coat protein I (COPI) coatomer machinery > coat protein complex > cargo adaptor F-subcomplex > subunit beta (1); Vesicle trafficking > Golgi-ER retrograde trafficking > Coat protein I (COPI) coatomer machinery > coat protein complex > cargo adaptor F-subcomplex > subunit gamma (2); Vesicle trafficking > Golgi-ER retrograde trafficking > Coat protein I (COPI) coatomer machinery > coat protein complex > cargo adaptor F-subcomplex > subunit delta (3); Vesicle trafficking > Golgi-ER retrograde trafficking > Coat protein I (COPI) coatomer machinery > coat protein complex > cargo adaptor F-subcomplex > subunit zeta (3)

Vesicle trafficking > Golgi-ER retrograde trafficking > Coat protein I (COPI) coatomer machinery > coat protein complex > cargo adaptor F-subcomplex > subunit beta (1):
Psat7g261280

Vesicle trafficking > Golgi-ER retrograde trafficking > Coat protein I (COPI) coatomer machinery > coat protein complex > cargo adaptor F-subcomplex > subunit gamma (2):
- Psat5g006120
- Psat7g141160

Vesicle trafficking > Golgi-ER retrograde trafficking > Coat protein I (COPI) coatomer machinery > coat protein complex > cargo adaptor F-subcomplex > subunit delta (3):
Psat0s1904g0040 Psat3g059840 Psat0s1904g0080

Vesicle trafficking > Golgi-ER retrograde trafficking > Coat protein I (COPI) coatomer machinery > coat protein complex > cargo adaptor F-subcomplex > subunit zeta (3):
- Psat1g170160
- Psat3g196600
- Psat4g187400
